Pathway: Folate transport and metabolism - Methanocaldococcus jannaschii
KEGG pathway mja04981
Organism: Methanocaldococcus jannaschii (Prokaryotes > Archaea > Methanobacteriota > Methanocaldococcus)
Derived from the reference map by orthology, which does not show that the pathway is active here.
Class: Organismal Systems > Digestive system

Genes
- MJ_1597: serine hydroxymethyltransferase (glyA) [K00600; EC 2.1.2.1]
- MJ_0511: thymidylate synthase (thyA) [K00560; EC 2.1.1.45]
